galactose metabolic pathway
Rattus rattus, Rat Genome Database Pathway Ontology annotations

Those metabolic reactions involved in the synthesis, utilization and/or degradation of galactose - an aldohexose epimeric with glucose at the 4 carbon. Galactose is a component of lactose and other oligosaccharides, cerebrosides and gangliosides, and of various glycolipids and glycoproteins.

Identifier: PW:0000042
Parent terms: is a carbohydrate metabolic pathway
Child terms with annotated genes: altered galactose metabolic pathway (1)
Evidence codes: ISO sequence orthology

Genes annotated directly: ISO from SMPDB (14):
- Akr1b1 (aldo-keto reductase family 1 member B)
- B4galt1 (beta-1,4-galactosyltransferase 1)
- G6pc1 (glucose-6-phosphatase catalytic subunit 1)
- Gaa (alpha glucosidase)
- Gale (UDP-galactose-4-epimerase)
- Galk1 (galactokinase 1)
- Galt (galactose-1-phosphate uridylyltransferase)
- Gck (glucokinase)
- Gla (galactosidase alpha)
- Glb1 (galactosidase beta 1)
- Hk1 (hexokinase 1)
- Lct (lactase)
- Pgm1 (phosphoglucomutase 1)
- Ugp2 (UDP-glucose pyrophosphorylase 2)
